Organism: Zoysia japonica ssp. nagirizaki
Source: MapMan bin assignment (PLAZA 5.0)

Genes assigned to this bin (3):
- Zjn_sc00016.1.g02550.1.am.mk
- Zjn_sc00016.1.g02540.1.am.mk
- Zjn_sc00044.1.g03060.1.sm.mk

MapMan bin: Protein biosynthesis > ribosome biogenesis > rRNA biosynthesis > post-transcriptional rRNA modification > pseudouridylation > H/ACA small nucleolar ribonucleoprotein (snoRNP) rRNA pseudouridylation complex > pseudouridine synthase component Nap57/CBF5
Identifier: 17.1.1.2.2.1.1
Parent bin: Protein biosynthesis > ribosome biogenesis > rRNA biosynthesis > post-transcriptional rRNA modification > pseudouridylation > H/ACA small nucleolar ribonucleoprotein (snoRNP) rRNA pseudouridylation complex
